L-isoleucine biosynthesis in Sulfobacillus acidophilus DSM 10332

Class: Amino-acid biosynthesis. Proteins placed by automatic annotation (unreviewed entries).

Sub-pathway: 2-oxobutanoate from L-threonine
Step 1 of 1: threonine ammonia-lyase (EC 4.3.1.19). Genes: Sulac_0167 (G8TW97)
  L-threonine = 2-oxobutanoate + NH4(+) [RHEA:22108]

Sub-pathway: 2-oxobutanoate from pyruvate
Step 1 of 3: (R)-citramalate synthase (EC 2.3.3.21). Genes: Sulac_3147 (G8U1I8)
  pyruvate + acetyl-CoA + H2O = (3R)-citramalate + CoA + H(+) [RHEA:19045]

Sub-pathway: L-isoleucine from 2-oxobutanoate
Step 1 of 4: acetolactate synthase (EC 2.2.1.6). Genes: Sulac_2965 (G8TZU6)
  2 pyruvate + H(+) = (2S)-2-acetolactate + CO2 [RHEA:25249]
Step 2 of 4: ketol-acid reductoisomerase (NADP(+)) (EC 1.1.1.86); ketol-acid reductoisomerase [NAD(P)(+)] (EC 1.1.1.383). Genes: ilvC (Sulac_2968, G8TZU9)
  (2R)-2,3-dihydroxy-3-methylbutanoate + NADP(+) = (2S)-2-acetolactate + NADPH + H(+) [RHEA:22068]
  (2R,3R)-2,3-dihydroxy-3-methylpentanoate + NADP(+) = (S)-2-ethyl-2-hydroxy-3-oxobutanoate + NADPH + H(+) [RHEA:13493]
Step 3 of 4: dihydroxy-acid dehydratase (EC 4.2.1.9). Genes: ilvD (Sulac_0251, G8TWX2)
  (2R)-2,3-dihydroxy-3-methylbutanoate = 3-methyl-2-oxobutanoate + H2O [RHEA:24809]
  (2R,3R)-2,3-dihydroxy-3-methylpentanoate = (S)-3-methyl-2-oxopentanoate + H2O [RHEA:27694]
Step 4 of 4: branched-chain-amino-acid transaminase (EC 2.6.1.42). Genes: ilvE (Sulac_1661, G8TYX9)
  L-isoleucine + 2-oxoglutarate = (S)-3-methyl-2-oxopentanoate + L-glutamate [RHEA:24801]
  L-leucine + 2-oxoglutarate = 4-methyl-2-oxopentanoate + L-glutamate [RHEA:18321]
  L-valine + 2-oxoglutarate = 3-methyl-2-oxobutanoate + L-glutamate [RHEA:24813]
Step 4 of 4: branched-chain-amino-acid transaminase (EC 2.6.1.42). Genes: ilvE (Sulac_2964, G8TZU5)
  L-isoleucine + 2-oxoglutarate = (S)-3-methyl-2-oxopentanoate + L-glutamate [RHEA:24801]
  L-valine + 2-oxoglutarate = 3-methyl-2-oxobutanoate + L-glutamate [RHEA:24813]
  L-leucine + 2-oxoglutarate = 4-methyl-2-oxopentanoate + L-glutamate [RHEA:18321]
Step 4 of 4: branched-chain-amino-acid transaminase (EC 2.6.1.42). Genes: ilvE (Sulac_0443, G8TYN7)
  L-valine + 2-oxoglutarate = 3-methyl-2-oxobutanoate + L-glutamate [RHEA:24813]
  L-isoleucine + 2-oxoglutarate = (S)-3-methyl-2-oxopentanoate + L-glutamate [RHEA:24801]
  L-leucine + 2-oxoglutarate = 4-methyl-2-oxopentanoate + L-glutamate [RHEA:18321]
